Organism: Buttiauxella izardii. Proteins placed by automatic annotation (unreviewed entries).

Sub-pathway: heme O from protoheme
Step 1 of 1: heme o synthase (EC 2.5.1.141). Genes: cyoE (D6029_18145, A0A3A5JL84)
  heme b + (2E,6E)-farnesyl diphosphate + H2O = Fe(II)-heme o + diphosphate [RHEA:28070]

Pathway: heme O biosynthesis (porphyrin-containing compound metabolism) in Buttiauxella izardii.
